Heme O biosynthesis in Kluyvera genomosp. 2

Class: Porphyrin-containing compound metabolism. Proteins placed by automatic annotation (unreviewed entries).

Sub-pathway: heme O from protoheme
Step 1 of 1: heme o synthase (EC 2.5.1.141). Genes: cyoE (C8256_14805, A0A2T2Y0A6)
  heme b + (2E,6E)-farnesyl diphosphate + H2O = Fe(II)-heme o + diphosphate [RHEA:28070]
